One subsystem of Gemmobacter-aquarius (paromita98/RECONSTRUCTION-OF-GENOME-SCALE-METABOLIC-MODEL), a genome-scale metabolic model of Paragemmobacter aquarius: 3 reactions and 5 genes.

1. Acetyl-CoA:acetyl-CoA C-acetyltransferase, EC 2.3.1.9
   2 Acetyl-CoA ⇌ CoA + Acetoacetyl-CoA  (cytosol)
   Genes: NZ_CP028918_1_103069_101873 or NZ_CP028918_1_300559_301755 or NZ_CP028918_1_3120854_3119691 or NZ_CP028918_1_3271499_3272707

2. butanoyl-CoA:acetyl-CoA C-butanoyltransferase, EC 2.3.1.9, 2.3.1.16
   Acetyl-CoA + Butyryl-CoA ⇌ CoA + 3-Oxohexanoyl-CoA  (cytosol)

3. (R)-3-Hydroxybutanoate:NAD+ oxidoreductase, EC 1.1.1.30
   NAD + (R)-3-Hydroxybutanoate ⇌ H+ + NADH + Acetoacetate  (cytosol)
   Genes: NZ_CP028918_1_1700840_1701592

Genes: NZ_CP028918_1_103069_101873, NZ_CP028918_1_300559_301755, NZ_CP028918_1_3120854_3119691, NZ_CP028918_1_3271499_3272707, NZ_CP028918_1_1700840_1701592

Subsystem: ketolysis